Regulon: LOC104822668 targets
Species: Tarenaya hassleriana
Database: PlantRegMap
Product: trihelix transcription factor ASIL2
Method: promoter motif matches that lie in conserved elements or pass the FunTFBS conservation filter

Targets with a functional binding site (FunTFBS) (101):
LOC104798400, LOC104798505, LOC104798939, LOC104799813, LOC104800446, LOC104800628, LOC104801083, LOC104801085, LOC104801168, LOC104801209, LOC104801212, LOC104802781, LOC104802822, LOC104802830, LOC104802865, LOC104803651, LOC104803762, LOC104804422, LOC104805183, LOC104805319, LOC104805320, LOC104805694, LOC104805947, LOC104806748, LOC104806749,
LOC104806765, LOC104806766, LOC104807002, LOC104807015, LOC104807233, LOC104807234, LOC104807564, LOC104808314, LOC104808502, LOC104808573, LOC104808929, LOC104809412, LOC104809571, LOC104810603, LOC104811297, LOC104811532, LOC104811703, LOC104812153, LOC104812452, LOC104813219, LOC104813834, LOC104813851, LOC104813934, LOC104814436, LOC104815215,
LOC104815513, LOC104815541, LOC104815543, LOC104815645, LOC104815893, LOC104816065, LOC104816360, LOC104816404, LOC104817193, LOC104817449, LOC104818200, LOC104818221, LOC104818838, LOC104819547, LOC104819887, LOC104819889, LOC104820087, LOC104820255, LOC104820301, LOC104820387, LOC104820500, LOC104820660, LOC104821163, LOC104821232, LOC104821325,
LOC104821635, LOC104822298, LOC104822432, LOC104822433, LOC104822493, LOC104822494, LOC104822519, LOC104822700, LOC104823467, LOC104823496, LOC104823963, LOC104824007, LOC104824009, LOC104824378, LOC104824382, LOC104826003, LOC104826175, LOC104826206, LOC104826391, LOC104826726, LOC104826851, LOC104826852, LOC104827295, LOC104827384, LOC104827404,
TRNAG-UCC

Targets with a motif in a conserved element (581):
LOC104811687, LOC104806981, LOC104810580, LOC104820538, LOC104810632, LOC104812364, LOC104799498, LOC104802435, LOC104827356, LOC104799189, LOC104808027, LOC104811845, LOC104815607, LOC104817968, LOC104810926, LOC104826130, LOC104808529, LOC104806447, LOC104814957, LOC104802927, LOC104812144, LOC104820348, LOC104820666, LOC104807622, LOC104826874,
LOC104814798, LOC104815979, LOC104815532, LOC104802269, LOC104813006, LOC104823447, LOC104825849, LOC104802756, LOC104827476, LOC104821994, LOC104798470, LOC104821265, LOC104825968, LOC104812416, LOC104817781, LOC104818372, LOC104815960, LOC104808619, LOC104809305, LOC104815534, LOC104814913, LOC104800964, LOC104824911, LOC104798370, LOC104815497,
LOC104805940, LOC104826061, LOC104800110, LOC104805312, LOC104800593, LOC104799941, LOC104820015, LOC104814829, LOC104805521, LOC104819771, LOC104813866, LOC104827036, LOC104821131, LOC104806119, LOC104813556, LOC104812574, LOC104811540, LOC104815093, LOC104817237, LOC104801873, LOC104811733, LOC104801885, LOC104813813, LOC104826390, LOC104813812,
LOC104826784, LOC104802365, LOC104812797, LOC104818736, LOC104820808, LOC104815431, LOC104817484, LOC104811305, LOC104815456, LOC104822292, LOC104814396, LOC104809984, LOC104801339, LOC104810774, LOC104821911, LOC104806715, LOC104819906, LOC104807696, LOC104802806, LOC104814542, LOC104813015, LOC104810955, LOC104808560, LOC104814474, LOC104821522,
LOC104804811, LOC104811311, LOC104821805, LOC104822565, LOC104816619, LOC104819910, LOC104811797, LOC104805974, LOC104813758, LOC104826170, LOC104819855, LOC104815580, LOC104823880, LOC104812443, LOC104798560, LOC104802178, LOC104810848, LOC104806756, LOC104809959, LOC104815468, LOC104799866, LOC104803345, LOC104810859, LOC104812077, LOC104809826,
LOC104823245, LOC104820309, LOC104820627, LOC104816691, LOC104805984, LOC104816409, LOC104820675, LOC104807341, LOC104812475, LOC104814641, LOC104814494, LOC104802199, LOC104813014, LOC104827118, LOC104819514, LOC104801241, LOC104808244, LOC104815506, LOC104798677, LOC104812120, LOC104827399, LOC104803849, LOC104823593, LOC104804660, LOC104825891,
LOC104801800, LOC104824912, LOC104800793, LOC104802761, LOC104803877, LOC104819317, LOC104817336, LOC104825331, LOC104821511, LOC104815033, LOC104820773, LOC104801081, LOC104824541, LOC104817195, LOC104802824, LOC104799607, LOC104810945, LOC104805276, LOC104815212, LOC104806243, LOC104826042, LOC104798416, LOC104802823, LOC104802742, LOC104811694,
LOC104827077, LOC104818860, LOC104809395, LOC104807188, LOC104814466, LOC104812233, LOC104807968, LOC104808620, LOC104818032, LOC104798628, LOC104817408, LOC104803590, LOC104821313, LOC104813675, LOC104818700, LOC104805903, LOC104807855, LOC104817236, LOC104821861, LOC104822112, LOC104825342, LOC104818702, LOC104799376, LOC104806482, LOC104818544,
LOC104816483, LOC104815919, LOC104798643, LOC104823974, LOC104813319, LOC104811087, LOC104816495, LOC104820391, LOC104826068, LOC104801179, LOC104820165, LOC104800580, LOC104825287, LOC104811530, LOC104819549, LOC104820901, LOC104815365, LOC104816099, LOC104825537, LOC104799196, LOC104823853, LOC104811037, LOC104798696, LOC104817531, LOC104822501,
LOC104818224, LOC104799101, LOC104816423, LOC104817424, LOC104817497, LOC104805331, LOC104824471, LOC104806485, LOC104825378, LOC104805217, LOC104826728, LOC104823265, LOC104800979, LOC104817175, LOC104819157, LOC104812324, LOC104819195, LOC104813392, LOC104798691, LOC104821561, LOC104820070, LOC104822142, LOC104817784, LOC104809845, LOC104804582,
LOC104824945, LOC104809661, LOC104806840, LOC104822594, LOC104809944, LOC104825967, LOC104801442, LOC104800624, LOC104821187, LOC104826378, LOC104799050, LOC104822514, LOC104814397, LOC104825868, LOC104805579, LOC104822785, LOC104823122, LOC104813113, LOC104824915, LOC104805613, LOC104814496, LOC104814539, TRNAP-UGG, LOC104802006, LOC104825420,
LOC104820746, LOC104814862, LOC104807926, LOC104803081, LOC104812225, LOC104801338, LOC104815698, LOC104813990, LOC104810050, LOC104809028, LOC104822003, LOC104817466, LOC104804234, LOC104823250, LOC104809472, LOC104822285, LOC104812919, LOC104811099, LOC104809738, LOC104805981, LOC104806697, LOC104806531, LOC104806354, LOC104801159, LOC104806373,
LOC104826639, LOC104800916, LOC104810481, LOC104823469, LOC104812740, LOC104816093, LOC104820454, LOC104802323, LOC104805278, LOC104803554, LOC104801438, LOC104804752, LOC104820331, TRNAV-AAC, LOC104814394, LOC104814074, LOC104812764, LOC104817595, LOC104799704, LOC104807416, LOC104818030, LOC104814472, LOC104820218, LOC104803093, LOC104814364,
LOC104805168, LOC104820900, LOC104804912, LOC104801290, LOC104798456, LOC104821829, LOC104806728, LOC104820299, LOC104808972, LOC104810489, LOC104801157, LOC104801910, LOC104807899, LOC104815643, LOC104803889, LOC104819939, LOC104815469, LOC104803493, LOC104822614, LOC104826920, LOC104825117, LOC104799648, LOC104807739, LOC104825078, LOC104821659,
LOC104819778, LOC104810375, LOC104826136, LOC104825115, LOC104803607, LOC104803557, LOC104813448, LOC104819303, LOC104811205, LOC104808965, LOC104816206, LOC104802482, LOC104812260, LOC104800423, LOC104827752, LOC104824951, LOC104824736, LOC104806805, LOC104802077, LOC104813100, LOC104807897, LOC104804176, LOC104804012, LOC104814612, LOC104809581,
LOC104818839, LOC104805139, LOC104821621, LOC104817981, LOC104818753, LOC104824707, LOC104800128, LOC104802148, LOC104826907, LOC104821973, LOC104824630, LOC104824709, LOC104813679, LOC104805528, LOC104820291, LOC104801062, LOC104823435, LOC104801647, LOC104822536, LOC104802348, LOC104827336, LOC104823277, LOC104820775, LOC104812129, LOC104823879,
LOC104813429, LOC104802831, LOC104818244, LOC104813794, LOC104816063, LOC104812662, LOC104807342, LOC104822455, LOC104822261, LOC104825325, LOC104814395, LOC104812766, LOC104801823, LOC104822802, LOC104818186, LOC104809739, LOC104804908, LOC104814465, LOC104810810, LOC104826955, LOC104809056, LOC104799257, LOC104826737, LOC104801506, LOC104803064,
LOC104798509, LOC104824508, LOC104822781, LOC104818652, LOC104810619, LOC104821310, LOC104827477, LOC104807459, LOC104798573, LOC104811194, LOC104821904, LOC104813586, LOC104826268, LOC104818436, LOC104815632, LOC104801705, LOC104814358, LOC104826597, LOC104803509, LOC104814755, LOC104808545, LOC104798569, LOC104807620, LOC104819281, LOC104812638,
LOC104810742, LOC104818173, LOC104805419, LOC104813677, LOC104810127, LOC104810925, LOC104815701, LOC104826984, LOC104805162, LOC104798780, LOC104813285, LOC104807057, LOC104826079, LOC104809148, LOC104824478, LOC104822346, TRNAT-AGU, LOC104818820, LOC104823246, LOC104817755, LOC104801240, LOC104805220, LOC104807064, LOC104817303, LOC104813275,
LOC104824830, LOC104800431, LOC104802266, LOC104801266, LOC104801096, LOC104818703, LOC104802750, LOC104820682, LOC104820655, LOC104818178, LOC104812242, LOC104816534, LOC104803514, LOC104804096, LOC104801005, LOC104824564, LOC104815937, LOC104809754, LOC104802729, LOC104825761, LOC104799053, LOC104798938, LOC104824738, LOC104800869, LOC104814636,
LOC104810714, LOC104822564, LOC104808941, LOC104821312, LOC104814204, LOC104809909, LOC104819597, LOC104818832, TRNAT-CGU, LOC104814839, LOC104807040, LOC104813122, LOC104812331, LOC104800430, LOC104809967, LOC104804920, LOC104818280, LOC104821263, LOC104801445, LOC104823505, LOC104805387, LOC104813981, LOC104820750, LOC104811645, LOC104812733,
LOC104812445, LOC104801284, LOC104800837, LOC104809147, LOC104815687, LOC104810861, LOC104814410, LOC104824526, LOC104807872, LOC104813991, LOC104811514, LOC104813396, LOC104805378, LOC104822632, LOC104802684, LOC104815124, LOC104803233, LOC104821177, LOC104815020, LOC104798887, LOC104820206, LOC104816487, LOC104807078, LOC104824542, LOC104810851,
LOC104798615, LOC104803746, LOC104826295, LOC104805136, LOC104820760, LOC104807586, LOC104806806, LOC104803583, LOC104822668, LOC104825863, LOC104818219, LOC104811506, LOC104807587, LOC104813899, LOC104815442, LOC104812366, LOC104817051, LOC104826738, LOC104821316, LOC104805949, LOC104822291, LOC104820215, LOC104819699, LOC104805184, LOC104826123,
LOC104819928, LOC104816457, LOC104814682, LOC104809664, LOC104798995, LOC104824142
